Organism: Digitaria exilis
Source: MapMan bin assignment (PLAZA 5.0)

Genes assigned to this bin (7):
Dexi3A01G0025430, Dexi3B01G0026120, Dexi4A01G0005930, Dexi4B01G0004950, Dexi5A01G0012540, Dexi5B01G0012840, DexiUA01G0012640

MapMan bin: Protein modification > glycosylation > O-linked glycosylation > hydroxyproline O-linked glycosylation > hydroxyproline-O-arabinosyltransferase (HPAT)
Identifier: 18.1.2.1.1
Parent bin: Protein modification > glycosylation > O-linked glycosylation > hydroxyproline O-linked glycosylation
